Organism: Canis familiaris

Inferred computationally, by protein orthology, from the curated human pathway; names of forms and residue numbers follow that pathway's proteins.

Steps, following the curated links (steps without a link are placed after those that make their inputs):

1. 30S pre-rRNA is nucleolytically processed at site 1 to yield 21S pre-rRNA
Inputs: 30S pre-rRNA:SSU processome
Outputs: 21S pre-rRNA:SSU processome
Compartment: nucleoplasm
Positive regulators: NOL11 | RPS13 | RPS7 | LOC106559461 | RPS16 | RPS24 (LOC100855538) | RPS14 | NIP7 | RPS9 | FTSJ3 | RPS23 | A0A8I3Q4U6 | RPS3A | RPS5 | A0A8I3S6U7 | UTPA complex | RPS28 | RPS11 | Homologues of RPS6 | FCF1 | RPS8 | RPS2(1-293) [cytosol]
Where:
  30S pre-rRNA:SSU processome = complex of Ghost homologue of 30S pre-rRNA, SSU Processome
  SSU Processome = complex of DDX52, UTP14A, UTP3, DCAF13, RPS9, U3 snoRNP, NOL11, MPP10 complex, UTPB complex, UTPA complex, DHX37, LOC475405, RPS14, DDX49, RPS2(2-293), UTP25, PDCD11, UTP11, NOC4L, FCF1, DDX47, Homologues of RPS6, BMS1:RCL1, NOP14, UTP20, UTPC complex, WDR46, EMG1, RPS7
  U3 snoRNP = complex of NOP56, NOP58, Ghost homologue of U3 snoRNA, LOC119877638, RRP9, FBL
  MPP10 complex = complex of IMP3, IMP4, MPHOSPH10
  UTPB complex = complex of TBL3, UTP6, UTP18, WDR3, WDR36, PWP2
  UTPA complex = complex of WDR75, HEATR1, WDR43, UTP4, UTP15
  Homologues of RPS6 = any of RPS6, A0A8I3PIQ0
  BMS1:RCL1 = complex of BMS1, RCL1
  UTPC complex = complex of RRP7A, NOL6, Ghost homologue of RRP36
  21S pre-rRNA:SSU processome = complex of SSU Processome, Ghost homologue of 21S pre-rRNA
PMID: 22195017, 20819938, 20798176, 26237581, 22916032
Followed by: step 2

2. 21S pre-rRNA is nucleolytically processed at site E (site2a) to yield 18SE pre-rRNA
Inputs: 21S pre-rRNA:SSU processome
Outputs: 18SE pre-rRNA:SSU processome
Compartment: nucleoplasm
Enzyme or catalyst: EXOSC10:C1D:MPHOSPH6:SKIV2L2:Exosome, 3'-5'-RNA exonuclease activity (active unit: EXOSC10) (EC 3.1.13)
Positive regulators: MTREX | EXOSC10 | EXOSC5
Where:
  18SE pre-rRNA:SSU processome = complex of SSU Processome, Ghost homologue of 18SE pre-rRNA
  EXOSC10:C1D:MPHOSPH6:SKIV2L2:Exosome = complex of EXOSC10:C1D:MPHOSPH6, MTREX, Exosome core complex
  EXOSC10:C1D:MPHOSPH6 = complex of EXOSC10, MPHOSPH6, C1D
  Exosome core complex = complex of EXOSC1, EXOSC5, EXOSC4, EXOSC7, EXOSC3, EXOSC9, EXOSC8(2-276), EXOSC6, EXOSC2
PMID: 23482395, 23439679, 20805244

3. 32S pre-rRNA is nucleolytically processed at site 4 (4a) to yield 12S pre-rRNA and 28S rRNA
Inputs: 32S pre-rRNA:Rix1:LAS1L:NOL9:SENP3
Outputs: 28S rRNA:12S pre-rRNA:Rix1:LAS1L:NOL9:SENP3:PeBoW
Compartment: nucleoplasm
Positive regulators: GNL3:EBNA1BP2:DDX21:PES1 | NOL9 | LAS1L | PeBoW complex
Where:
  32S pre-rRNA:Rix1:LAS1L:NOL9:SENP3 = complex of LAS1L, NOL9, Rix1 complex, SENP3, Ghost homologue of 32S pre-rRNA, PeBoW complex
  Rix1 complex = complex of TEX10, PELP1, WDR18
  PeBoW complex = complex of BOP1, WDR12, PES1
  28S rRNA:12S pre-rRNA:Rix1:LAS1L:NOL9:SENP3:PeBoW = complex of Ghost homologue of 12S pre-rRNA, LAS1L, NOL9, Rix1 complex, SENP3, Ghost homologue of 28S rRNA
  GNL3:EBNA1BP2:DDX21:PES1 = complex of DDX21, GNL3, PES1, EBNA1BP2
PMID: 16738141, 21063389, 17353269, 16043514, 22190735, 19106111, 17189298
Followed by: step 4

4. 12S pre-rRNA is nucleolytically processed to yield 5.8S rRNA
Inputs: 28S rRNA:12S pre-rRNA:Rix1:LAS1L:NOL9:SENP3:PeBoW [nucleoplasm]
Outputs: 60S ribosomal complex [cytosol]
Positive regulators: DIS3 [nucleoplasm] | ISG20L2 [nucleoplasm] | MTREX [nucleoplasm] | ERI1 [nucleoplasm] | MPHOSPH6 [nucleoplasm] | EXOSC10 [nucleoplasm] | C1D [nucleoplasm]
Where:
  60S ribosomal complex = complex of RPL34, Homologues of RPL23A, Homologues of RPL32, RPL36, RPL18A, RPL13, RPL12, Ghost homologue of RPL37A, Homologues of RPL15, RPL7A, LOC106558335, RPL28, Homologues of RPL4, RPL22,RPL22L1, RPL7, RPL13A, Homologues of RPL27A, RPL6, RPL3,RPL3L, RPLP2, RPLP0, RPL35, RPL35A, A0A8I3PFZ3, RPL8, RPL10A, RPL14, RPL27, Ghost homologue of 5S rRNA, RPL38, LOC608703, RPL39,RPL39L, A0A8I3RZN9, A0A8I3N6Y5, Ghost homologue of 5.8S rRNA, Ghost homologue of RPL41, RPL24, Ghost homologue of 28S rRNA, RPL36A,RPL36AL, RPL30, LOC119876347, RPL19, RPL23, LOC608750, RPL9, A0A8I3MYT3, RPL18, RPL10,RPL10L, RPLP1, A0A8I3N0Y6
  Homologues of RPL23A = any of A0A8I3MME4, A0A8I3PTV2, A0A8I3Q2V8, LOC106558887
  Homologues of RPL32 = any of A0A8I3N5A6, A0A8I3RZY1, RPL32
  Homologues of RPL15 = any of RPL15
  Homologues of RPL4 = any of LOC119877541, LOC100856765
  RPL22,RPL22L1 = any of RPL22, RPL22L1
  Homologues of RPL27A = any of LOC106559080(2-148), LOC119877482(2-148)
  RPL3,RPL3L = any of RPL3, RPL3L
  RPL39,RPL39L = any of A0A8I3PEN2, Homologues of RPL39L
  Homologues of RPL39L = any of LOC119870509, LOC119873878
  RPL36A,RPL36AL = any of Homologues of RPL36A, Homologues of RPL36AL
  Homologues of RPL36A = any of RPL36AL(2-106), LOC119868317(2-106), RPL36A
  Homologues of RPL36AL = any of LOC100687687, RPL36AL(1-106), LOC102157323, LOC119868317(1-106), LOC610388, LOC102155800, Rpl36a
  RPL10,RPL10L = any of RPL10, RPL10L
PMID: 18438418, 20531386, 18065403, 17412707

5. 47S pre-rRNA is nucleolytically processed at A' (01,A1), site A0, and site 02 (site 6) to yield 45S pre-rRNA
Inputs: 47S pre-rRNA:SSU processome
Outputs: 45S pre-rRNA:SSU processome
Compartment: nucleoplasm
Enzyme or catalyst: XRN2, 5'-3' RNA exonuclease activity (EC 3.1.13)
Positive regulators: NOL11 | UTP18 | NCL | MTREX | UTPA complex
Where:
  47S pre-rRNA:SSU processome = complex of SSU Processome, Ghost homologue of nascent pre-rRNA transcript
  45S pre-rRNA:SSU processome = complex of SSU Processome, Ghost homologue of 45S pre-rRNA
PMID: 21036871, 20056613, 9482744, 2388630, 24550520, 19332556, 12068309, 11922599, 20038530, 22916032, 23439679

Participating genes (154): A0A8I3MME4, A0A8I3MYT3, A0A8I3N0Y6, A0A8I3N5A6, A0A8I3N6Y5, A0A8I3PEN2, A0A8I3PFZ3, A0A8I3PIQ0, A0A8I3PTV2, A0A8I3Q2V8, A0A8I3Q4U6, A0A8I3RZN9, A0A8I3RZY1, A0A8I3S6U7, BMS1, BOP1, C1D, DCAF13, DDX21, DDX47, DDX49, DDX52, DHX37, DIS3, EBNA1BP2, EMG1, ERI1, EXOSC1, EXOSC10, EXOSC2, EXOSC3, EXOSC4, EXOSC5, EXOSC6, EXOSC7, EXOSC8, EXOSC9, FBL, FCF1, FTSJ3, GNL3, HEATR1, IMP3, IMP4, ISG20L2, LAS1L, LOC100687687, LOC100855538, LOC100856765, LOC102155800, LOC102157323, LOC106558335, LOC106558887, LOC106559080, LOC106559461, LOC119868317, LOC119870509, LOC119873878, LOC119876347, LOC119877482, LOC119877541, LOC119877638, LOC475405, LOC608703, LOC608750, LOC610388, MPHOSPH10, MPHOSPH6, MTREX, NCL, NIP7, NOC4L, NOL11, NOL6, NOL9, NOP14, NOP56, NOP58, PDCD11, PELP1, PES1, PWP2, RCL1, RPL10, RPL10A, RPL10L, RPL12, RPL13, RPL13A, RPL14, RPL15, RPL18, RPL18A, RPL19, RPL22, RPL22L1, RPL23, RPL24, RPL27, RPL28, RPL3, RPL30, RPL32, RPL34, RPL35, RPL35A, RPL36, RPL36AL, RPL38, RPL3L, RPL6, RPL7, RPL7A, RPL8, RPL9, RPLP0, RPLP1, RPLP2, RPS11, RPS13, RPS14, RPS16, RPS2, RPS23, RPS28, RPS3A, RPS5, RPS6, RPS7, RPS8, RPS9, RRP7, RRP9, Rpl36a, SENP3, TBL3, TEX10, UTP11, UTP14A, UTP15, UTP18, UTP20, UTP25, UTP3, UTP4, UTP6, WDR12, WDR18, WDR3, WDR36, WDR43, WDR46, WDR75, XRN2

These steps make up the pathway: Major pathway of rRNA processing in the nucleolus and cytosol
Reactome R-CFA-6791226; GO: rRNA processing (GO:0006364)

Part of: rRNA processing in the nucleus and cytosol

PMID: 23973377, 23412654, 25877921, 12150911, 25346433, 12068309, 22342225, 21956940, 21318072, 11862453